Organism: Scleropages formosus. Proteins placed by automatic annotation (unreviewed entries).

Member. Genes: star2 (A0A8C9RMH0), star (A0A8C9RSK0)
  cholesterol(in) = cholesterol(out) [RHEA:39747]
Member: adrenodoxin-NADP(+) reductase (EC 1.18.1.6). Genes: fdxr (A0A8C9QWR2)
  2 reduced [adrenodoxin] + NADP(+) + H(+) = 2 oxidized [adrenodoxin] + NADPH [RHEA:42312]
Member: glucosylceramidase (EC 3.2.1.45); galactosylceramidase (EC 3.2.1.46). Genes: gba1 (A0A8C9SBU6)
  a beta-D-glucosyl-(1<->1')-N-acylsphing-4-enine + cholesterol = cholesteryl 3-beta-D-glucoside + an N-acylsphing-4-enine [RHEA:58264]
  a beta-D-glucosyl-(1<->1')-N-acylsphing-4-enine + H2O = an N-acylsphing-4-enine + D-glucose [RHEA:13269]
  cholesteryl 3-beta-D-glucoside + H2O = cholesterol + D-glucose [RHEA:11956]
  1-(beta-D-galactosyl)-N-dodecanoylsphing-4-enine + cholesterol = cholesteryl 3-beta-D-galactoside + N-dodecanoylsphing-4-enine [RHEA:70255]
  beta-D-glucosyl-N-(9Z-octadecenoyl)-sphing-4E-enine + cholesterol = N-(9Z-octadecenoyl)-sphing-4-enine + cholesteryl 3-beta-D-glucoside [RHEA:58324]
  a beta-D-galactosyl-(1<->1')-N-acylsphing-4-enine + H2O = D-galactose + an N-acylsphing-4-enine [RHEA:14297]
  a beta-D-galactosyl-(1<->1')-N-acylsphing-4-enine + cholesterol = cholesteryl 3-beta-D-galactoside + an N-acylsphing-4-enine [RHEA:70235]
  beta-D-glucosyl-N-octanoylsphing-4E-enine + cholesterol = N-octanoylsphing-4-enine + cholesteryl 3-beta-D-glucoside [RHEA:70303]
  beta-D-glucosyl-(1<->1')-N-(15Z-tetracosenoyl)-sphing-4-enine + cholesterol = N-(15Z-tetracosenoyl)-sphing-4-enine + cholesteryl 3-beta-D-glucoside [RHEA:70315]
  a beta-D-xylosyl-(1<->1')-N-acylsphing-4-enine + cholesterol = cholesteryl 3-beta-D-xyloside + an N-acylsphing-4-enine [RHEA:70239]
  beta-D-glucosyl-N-dodecanoylsphing-4-enine + cholesterol = N-dodecanoylsphing-4-enine + cholesteryl 3-beta-D-glucoside [RHEA:70307]
  beta-D-glucosyl-(1<->1)-N-octadecanoylsphing-4-enine + cholesterol = cholesteryl 3-beta-D-glucoside + N-octadecanoylsphing-4-enine [RHEA:70311]
  beta-D-xylosyl-(1<->1')-N-(9Z-octadecenoyl)-sphing-4-enine + cholesterol = cholesteryl 3-beta-D-xyloside + N-(9Z-octadecenoyl)-sphing-4-enine [RHEA:70251]
Member: galactosylceramidase (EC 3.2.1.46); glucosylceramidase (EC 3.2.1.45). Genes: gba1 (A0A8C9U992)
  beta-D-glucosyl-N-(9Z-octadecenoyl)-sphing-4E-enine + cholesterol = N-(9Z-octadecenoyl)-sphing-4-enine + cholesteryl 3-beta-D-glucoside [RHEA:58324]
  cholesteryl 3-beta-D-glucoside + H2O = cholesterol + D-glucose [RHEA:11956]
  a beta-D-glucosyl-(1<->1')-N-acylsphing-4-enine + cholesterol = cholesteryl 3-beta-D-glucoside + an N-acylsphing-4-enine [RHEA:58264]
  a beta-D-galactosyl-(1<->1')-N-acylsphing-4-enine + H2O = D-galactose + an N-acylsphing-4-enine [RHEA:14297]
  a beta-D-glucosyl-(1<->1')-N-acylsphing-4-enine + H2O = an N-acylsphing-4-enine + D-glucose [RHEA:13269]
  1-(beta-D-galactosyl)-N-dodecanoylsphing-4-enine + cholesterol = cholesteryl 3-beta-D-galactoside + N-dodecanoylsphing-4-enine [RHEA:70255]
  a beta-D-galactosyl-(1<->1')-N-acylsphing-4-enine + cholesterol = cholesteryl 3-beta-D-galactoside + an N-acylsphing-4-enine [RHEA:70235]
  beta-D-xylosyl-(1<->1')-N-(9Z-octadecenoyl)-sphing-4-enine + cholesterol = cholesteryl 3-beta-D-xyloside + N-(9Z-octadecenoyl)-sphing-4-enine [RHEA:70251]
  beta-D-glucosyl-(1<->1)-N-octadecanoylsphing-4-enine + cholesterol = cholesteryl 3-beta-D-glucoside + N-octadecanoylsphing-4-enine [RHEA:70311]
  beta-D-glucosyl-N-dodecanoylsphing-4-enine + cholesterol = N-dodecanoylsphing-4-enine + cholesteryl 3-beta-D-glucoside [RHEA:70307]
  a beta-D-xylosyl-(1<->1')-N-acylsphing-4-enine + cholesterol = cholesteryl 3-beta-D-xyloside + an N-acylsphing-4-enine [RHEA:70239]
  beta-D-glucosyl-N-octanoylsphing-4E-enine + cholesterol = N-octanoylsphing-4-enine + cholesteryl 3-beta-D-glucoside [RHEA:70303]
  beta-D-glucosyl-(1<->1')-N-(15Z-tetracosenoyl)-sphing-4-enine + cholesterol = N-(15Z-tetracosenoyl)-sphing-4-enine + cholesteryl 3-beta-D-glucoside [RHEA:70315]
Member: galactosylceramidase (EC 3.2.1.46); glucosylceramidase (EC 3.2.1.45). Genes: gba1 (A0A8C9WNK7)
  beta-D-glucosyl-N-(9Z-octadecenoyl)-sphing-4E-enine + cholesterol = N-(9Z-octadecenoyl)-sphing-4-enine + cholesteryl 3-beta-D-glucoside [RHEA:58324]
  a beta-D-galactosyl-(1<->1')-N-acylsphing-4-enine + cholesterol = cholesteryl 3-beta-D-galactoside + an N-acylsphing-4-enine [RHEA:70235]
  cholesteryl 3-beta-D-glucoside + H2O = cholesterol + D-glucose [RHEA:11956]
  1-(beta-D-galactosyl)-N-dodecanoylsphing-4-enine + cholesterol = cholesteryl 3-beta-D-galactoside + N-dodecanoylsphing-4-enine [RHEA:70255]
  a beta-D-galactosyl-(1<->1')-N-acylsphing-4-enine + H2O = D-galactose + an N-acylsphing-4-enine [RHEA:14297]
  a beta-D-glucosyl-(1<->1')-N-acylsphing-4-enine + cholesterol = cholesteryl 3-beta-D-glucoside + an N-acylsphing-4-enine [RHEA:58264]
  a beta-D-glucosyl-(1<->1')-N-acylsphing-4-enine + H2O = an N-acylsphing-4-enine + D-glucose [RHEA:13269]
  beta-D-glucosyl-(1<->1)-N-octadecanoylsphing-4-enine + cholesterol = cholesteryl 3-beta-D-glucoside + N-octadecanoylsphing-4-enine [RHEA:70311]
  beta-D-xylosyl-(1<->1')-N-(9Z-octadecenoyl)-sphing-4-enine + cholesterol = cholesteryl 3-beta-D-xyloside + N-(9Z-octadecenoyl)-sphing-4-enine [RHEA:70251]
  beta-D-glucosyl-N-octanoylsphing-4E-enine + cholesterol = N-octanoylsphing-4-enine + cholesteryl 3-beta-D-glucoside [RHEA:70303]
  beta-D-glucosyl-(1<->1')-N-(15Z-tetracosenoyl)-sphing-4-enine + cholesterol = N-(15Z-tetracosenoyl)-sphing-4-enine + cholesteryl 3-beta-D-glucoside [RHEA:70315]
  a beta-D-xylosyl-(1<->1')-N-acylsphing-4-enine + cholesterol = cholesteryl 3-beta-D-xyloside + an N-acylsphing-4-enine [RHEA:70239]
  beta-D-glucosyl-N-dodecanoylsphing-4-enine + cholesterol = N-dodecanoylsphing-4-enine + cholesteryl 3-beta-D-glucoside [RHEA:70307]
Member: galactosylceramidase (EC 3.2.1.46); glucosylceramidase (EC 3.2.1.45). Genes: gba1 (A0A8C9VEU3)
  a beta-D-galactosyl-(1<->1')-N-acylsphing-4-enine + cholesterol = cholesteryl 3-beta-D-galactoside + an N-acylsphing-4-enine [RHEA:70235]
  1-(beta-D-galactosyl)-N-dodecanoylsphing-4-enine + cholesterol = cholesteryl 3-beta-D-galactoside + N-dodecanoylsphing-4-enine [RHEA:70255]
  beta-D-glucosyl-N-(9Z-octadecenoyl)-sphing-4E-enine + cholesterol = N-(9Z-octadecenoyl)-sphing-4-enine + cholesteryl 3-beta-D-glucoside [RHEA:58324]
  a beta-D-galactosyl-(1<->1')-N-acylsphing-4-enine + H2O = D-galactose + an N-acylsphing-4-enine [RHEA:14297]
  a beta-D-glucosyl-(1<->1')-N-acylsphing-4-enine + cholesterol = cholesteryl 3-beta-D-glucoside + an N-acylsphing-4-enine [RHEA:58264]
  a beta-D-glucosyl-(1<->1')-N-acylsphing-4-enine + H2O = an N-acylsphing-4-enine + D-glucose [RHEA:13269]
  cholesteryl 3-beta-D-glucoside + H2O = cholesterol + D-glucose [RHEA:11956]
  beta-D-glucosyl-N-octanoylsphing-4E-enine + cholesterol = N-octanoylsphing-4-enine + cholesteryl 3-beta-D-glucoside [RHEA:70303]
  beta-D-glucosyl-(1<->1')-N-(15Z-tetracosenoyl)-sphing-4-enine + cholesterol = N-(15Z-tetracosenoyl)-sphing-4-enine + cholesteryl 3-beta-D-glucoside [RHEA:70315]
  beta-D-xylosyl-(1<->1')-N-(9Z-octadecenoyl)-sphing-4-enine + cholesterol = cholesteryl 3-beta-D-xyloside + N-(9Z-octadecenoyl)-sphing-4-enine [RHEA:70251]
  a beta-D-xylosyl-(1<->1')-N-acylsphing-4-enine + cholesterol = cholesteryl 3-beta-D-xyloside + an N-acylsphing-4-enine [RHEA:70239]
  beta-D-glucosyl-(1<->1)-N-octadecanoylsphing-4-enine + cholesterol = cholesteryl 3-beta-D-glucoside + N-octadecanoylsphing-4-enine [RHEA:70311]
  beta-D-glucosyl-N-dodecanoylsphing-4-enine + cholesterol = N-dodecanoylsphing-4-enine + cholesteryl 3-beta-D-glucoside [RHEA:70307]
Member: glucosylceramidase (EC 3.2.1.45); galactosylceramidase (EC 3.2.1.46). Genes: gba1 (A0A8C9W1I7)
  1-(beta-D-galactosyl)-N-dodecanoylsphing-4-enine + cholesterol = cholesteryl 3-beta-D-galactoside + N-dodecanoylsphing-4-enine [RHEA:70255]
  beta-D-glucosyl-N-(9Z-octadecenoyl)-sphing-4E-enine + cholesterol = N-(9Z-octadecenoyl)-sphing-4-enine + cholesteryl 3-beta-D-glucoside [RHEA:58324]
  a beta-D-glucosyl-(1<->1')-N-acylsphing-4-enine + H2O = an N-acylsphing-4-enine + D-glucose [RHEA:13269]
  a beta-D-galactosyl-(1<->1')-N-acylsphing-4-enine + H2O = D-galactose + an N-acylsphing-4-enine [RHEA:14297]
  cholesteryl 3-beta-D-glucoside + H2O = cholesterol + D-glucose [RHEA:11956]
  a beta-D-galactosyl-(1<->1')-N-acylsphing-4-enine + cholesterol = cholesteryl 3-beta-D-galactoside + an N-acylsphing-4-enine [RHEA:70235]
  a beta-D-glucosyl-(1<->1')-N-acylsphing-4-enine + cholesterol = cholesteryl 3-beta-D-glucoside + an N-acylsphing-4-enine [RHEA:58264]
  beta-D-xylosyl-(1<->1')-N-(9Z-octadecenoyl)-sphing-4-enine + cholesterol = cholesteryl 3-beta-D-xyloside + N-(9Z-octadecenoyl)-sphing-4-enine [RHEA:70251]
  beta-D-glucosyl-(1<->1)-N-octadecanoylsphing-4-enine + cholesterol = cholesteryl 3-beta-D-glucoside + N-octadecanoylsphing-4-enine [RHEA:70311]
  beta-D-glucosyl-N-octanoylsphing-4E-enine + cholesterol = N-octanoylsphing-4-enine + cholesteryl 3-beta-D-glucoside [RHEA:70303]
  beta-D-glucosyl-(1<->1')-N-(15Z-tetracosenoyl)-sphing-4-enine + cholesterol = N-(15Z-tetracosenoyl)-sphing-4-enine + cholesteryl 3-beta-D-glucoside [RHEA:70315]
  a beta-D-xylosyl-(1<->1')-N-acylsphing-4-enine + cholesterol = cholesteryl 3-beta-D-xyloside + an N-acylsphing-4-enine [RHEA:70239]
  beta-D-glucosyl-N-dodecanoylsphing-4-enine + cholesterol = N-dodecanoylsphing-4-enine + cholesteryl 3-beta-D-glucoside [RHEA:70307]

Pathway: cholesterol metabolism (steroid metabolism) in Scleropages formosus.
